AGORA2 Clostridium citroniae WAL 17108: Phenylalanine metabolism
Organism: Clostridium citroniae WAL 17108
12 reactions and 19 genes.

reaction | equation | compartment | EC | gene rule | PMID
3-deoxy-D-arabino-heptulosonate 7-phosphate synthetase | D-Erythrose 4-phosphate + H2O + Phosphoenolpyruvate → 2-Dehydro-3-deoxy-D-arabino-heptonate 7-phosphate + phosphate | cytosol | 4.1.2.15 | g.27477.CDS.1326 and g.27477.CDS.827 and unknown gene | -
3-dehydroquinate synthase | 2-Dehydro-3-deoxy-D-arabino-heptonate 7-phosphate → 3-Dehydroquinate + phosphate | cytosol | 4.2.3.4 | g.27477.CDS.3425 | -
3-dehydroquinate dehydratase, irreversible | 3-Dehydroquinate → 3-Dehydroshikimate + H2O | cytosol | 4.2.1.10 | g.27477.CDS.3649 | -
shikimate dehydrogenase | 3-Dehydroshikimate + H+ + NADPH ⇌ NADP+ + Shikimate | cytosol | 1.1.1.25 | g.27477.CDS.3050 | -
shikimate kinase | ATP + Shikimate → ADP + H+ + Shikimate 5-phosphate | cytosol | 2.7.1.71 | 742733.3.4317_1.peg | -
3-phosphoshikimate 1-carboxyvinyltransferase | Phosphoenolpyruvate + Shikimate 5-phosphate ⇌ 5-O-(1-Carboxyvinyl)-3-phosphoshikimate + phosphate | cytosol | 2.5.1.19 | 742733.3.411.peg | -
chorismate synthase | 5-O-(1-Carboxyvinyl)-3-phosphoshikimate → chorismate + phosphate | cytosol | 4.2.3.5 | 742733.3.2398_9.peg | -
chorismate mutase | chorismate → Prephenate | cytosol | 5.4.99.5 | 742733.3.2290_10_13.peg | -
L-arogenate:2-oxoglutarate aminotransferase | L-Arogenate + Oxaloacetate ⇌ L-aspartate + Prephenate | cytosol | 2.6.1.57 | 742733.3.3350_21.peg or 742733.3.3354_16_21.peg or 742733.3.3354_16_21.peg or 742733.3.3355_20.peg or 742733.3.3376_21.peg or 742733.3.3558_21.peg or 742733.3.5489_21.peg or 742733.3.6135_21.peg or 742733.3.829_21.peg | -
prephenate dehydratase | H+ + Prephenate → CO2 + H2O + keto-phenylpyruvate | cytosol | 4.2.1.51 | 742733.3.2290_10_13.peg | -
Phenylalanine Transaminase | 2-Oxoglutarate + L-phenylalanine ⇌ L-glutamate + keto-phenylpyruvate | cytosol | 2.6.1.1, 2.6.1.42, 2.6.1.5, 2.6.1.57, 2.6.1.58, 2.6.1.9 | 742733.3.3350_21.peg or 742733.3.3354_16_21.peg or 742733.3.3354_16_21.peg or 742733.3.3355_20.peg or 742733.3.3376_21.peg or 742733.3.3558_21.peg or 742733.3.5489_21.peg or 742733.3.6135_21.peg or 742733.3.829_21.peg | -
4-hydroxy-2-oxopentanoate aldolase | 4-Hydroxy-2-oxopentanoate → Acetaldehyde + Pyruvate | cytosol | 4.1.3.39 | (g.27477.CDS.518 or g.27477.CDS.5512) or (g.27477.CDS.5512 or g.27477.CDS.518) | -